Clusters of the STRING functional association network
Organism: Blastocystis sp. ATCC 50177/Nand II

Glycolytic process, and NADPH regeneration: AV274_5687, AV274_6612, AV274_5949, AV274_4985, AV274_4853, AV274_4642, AV274_4302, AV274_3395, AV274_2558, AV274_2746, AV274_1454, AV274_0409, AV274_1013, AV274_0990
Glucose 6-phosphate metabolic process: AV274_5687, AV274_6612, AV274_4853, AV274_0409, AV274_0990
Triosephosphate isomerase, and Enolase: AV274_5949, AV274_4985, AV274_3395, AV274_2746, AV274_1013
Mixed, incl. Pentose-phosphate shunt, non-oxidative branch, and Schiff base: AV274_1516, AV274_6075, AV274_5615, AV274_2371, AV274_1264, AV274_0666, AV274_1029
Mixed, incl. Alcohol dehydrogenase GroES-like domain, and Hexokinase: AV274_5651, AV274_6492, AV274_5296, AV274_4766, AV274_4619, AV274_5440, AV274_4253, AV274_4992, AV274_3791, AV274_3843, AV274_3195, AV274_3362, AV274_2446, AV274_3518, AV274_2096, AV274_1529, AV274_2024, AV274_1621, AV274_0600, AV274_0354, AV274_0681, AV274_0247
Mixed, incl. Short-chain dehydrogenase/reductase SDR, and Aldo/keto reductase, conserved site: AV274_5651, AV274_6492, AV274_5296, AV274_4766, AV274_4619, AV274_3843, AV274_3362, AV274_2446, AV274_3518, AV274_2096, AV274_1529, AV274_2024, AV274_1621, AV274_0600, AV274_0681, AV274_0247
Mixed, incl. Peroxidase, and SNARE domain: AV274_4766, AV274_4619, AV274_2446, AV274_2096, AV274_2024, AV274_0681
Mixed, incl. Intramolecular oxidoreductase activity, interconverting aldoses and ketoses, and ROK family: AV274_5651, AV274_6492, AV274_5296, AV274_3362, AV274_3518, AV274_1621, AV274_0600
Amino sugar catabolic process, and D-gluconate metabolic process: AV274_5636, AV274_5950, AV274_5176, AV274_4213, AV274_3861, AV274_2420, AV274_0758, AV274_0538, AV274_0923, AV274_0117, AV274_0116
Amino sugar catabolic process: AV274_5950, AV274_4213, AV274_0758, AV274_0117, AV274_0116
Mixed, incl. Transaminase activity, and Peptide catabolic process: AV274_6417, AV274_6213, AV274_5931, AV274_5631, AV274_5311, AV274_5289, AV274_5888, AV274_6194, AV274_1281, AV274_5797, AV274_5680, AV274_5155, AV274_5175, AV274_5417, AV274_4118, AV274_5056, AV274_3958, AV274_4916, AV274_4124, AV274_3926, AV274_3170, AV274_3017, AV274_2784, AV274_2579, AV274_3077, AV274_2299, AV274_0240, AV274_2578, AV274_1421, AV274_1257, AV274_1227, AV274_2145, AV274_0712, AV274_1797, AV274_1446, AV274_1291, AV274_1192, AV274_0208, AV274_1108
Amine biosynthetic process, and Transaminase activity: AV274_6417, AV274_6213, AV274_5311, AV274_5289, AV274_5888, AV274_1281, AV274_5797, AV274_5680, AV274_5155, AV274_5056, AV274_3958, AV274_3170, AV274_3017, AV274_2784, AV274_0240, AV274_1421, AV274_1227, AV274_1446, AV274_1291, AV274_1192, AV274_1108
Mixed, incl. 2-Oxocarboxylic acid metabolism, and Pyridoxal-dependent decarboxylase, C-terminal sheet domain: AV274_6213, AV274_5311, AV274_5289, AV274_5888, AV274_1281, AV274_5797, AV274_5155, AV274_5056, AV274_3958, AV274_3017, AV274_2784, AV274_1421, AV274_1192, AV274_1108
2-Oxocarboxylic acid metabolism, and Vitamin B6 metabolism: AV274_6213, AV274_5289, AV274_1281, AV274_5797, AV274_3017, AV274_1421, AV274_1108
Amine biosynthetic process, and Beta-eliminating lyase: AV274_6417, AV274_5680, AV274_3170, AV274_0240, AV274_1227, AV274_1446, AV274_1291
Aminotransferase, and Peptide catabolic process: AV274_5931, AV274_5631, AV274_5175, AV274_5417, AV274_3926, AV274_2579, AV274_2299, AV274_2578, AV274_1257, AV274_2145, AV274_0712, AV274_1797, AV274_0208
Mixed, incl. Aminopeptidase N-type, and Aspartate metabolic process: AV274_5931, AV274_5631, AV274_5417, AV274_2299, AV274_1257, AV274_2145, AV274_0208
Mixed, incl. Glutathione metabolic process, and Androgen biosynthesis: AV274_6415, AV274_6169, AV274_5480, AV274_4634, AV274_4259, AV274_3750, AV274_3757, AV274_2364, AV274_2148, AV274_1756, AV274_1245, AV274_0706, AV274_0163, AV274_0028
Glutathione metabolic process: AV274_3750, AV274_3757, AV274_2364, AV274_2148, AV274_1756
Fatty acid elongation: AV274_6169, AV274_4259, AV274_0706, AV274_0163, AV274_0028
Mixed, incl. Pyrimidine metabolism, and Nucleoside monophosphate phosphorylation: AV274_6466, AV274_6396, AV274_6011, AV274_5966, AV274_6539, AV274_5298, AV274_6080, AV274_6140, AV274_5992, AV274_5361, AV274_5273, AV274_5278, AV274_4505, AV274_4192, AV274_4064, AV274_4007, AV274_4647, AV274_4378, AV274_4649, AV274_3589, AV274_3937, AV274_2895, AV274_2614, AV274_3531, AV274_2524, AV274_2480, AV274_0156, AV274_3457, AV274_3011, AV274_2786, AV274_1906, AV274_2168, AV274_1481, AV274_1908, AV274_1692, AV274_0925, AV274_0895, AV274_0639, AV274_1690, AV274_1127, AV274_0203, AV274_0407, AV274_0270, AV274_0125, AV274_0060
Interconversion of nucleotide di- and triphosphates, and Purine metabolism: AV274_6396, AV274_6011, AV274_6539, AV274_5298, AV274_6140, AV274_5992, AV274_5361, AV274_5273, AV274_5278, AV274_4505, AV274_4192, AV274_4064, AV274_4007, AV274_4647, AV274_4378, AV274_4649, AV274_3589, AV274_3937, AV274_2895, AV274_2614, AV274_3531, AV274_2524, AV274_2480, AV274_0156, AV274_3457, AV274_2786, AV274_1906, AV274_2168, AV274_1481, AV274_1908, AV274_1692, AV274_0895, AV274_0639, AV274_1690, AV274_1127, AV274_0203, AV274_0407, AV274_0270, AV274_0125
Mixed, incl. Nucleoside monophosphate phosphorylation, and Peptidase C26: AV274_6011, AV274_5298, AV274_5361, AV274_5273, AV274_5278, AV274_4505, AV274_4007, AV274_4647, AV274_4378, AV274_4649, AV274_3589, AV274_3531, AV274_2480, AV274_0156, AV274_3457, AV274_2786, AV274_2168, AV274_1692, AV274_1690, AV274_1127, AV274_0407
Nucleoside monophosphate phosphorylation, and Drug ADME: AV274_6011, AV274_5298, AV274_5361, AV274_5273, AV274_4007, AV274_4647, AV274_4378, AV274_3589, AV274_3531, AV274_0156, AV274_3457, AV274_1692, AV274_1690, AV274_1127, AV274_0407
GMP biosynthesis, and Nucleoside monophosphate phosphorylation: AV274_6011, AV274_5361, AV274_5273, AV274_4378, AV274_3589, AV274_3531, AV274_1692
Mixed, incl. HAD hydrolase, subfamily IA, and Coenzyme A metabolic process: AV274_6396, AV274_6140, AV274_5992, AV274_4064, AV274_3937, AV274_2895, AV274_2614, AV274_2524, AV274_1906, AV274_1481, AV274_0895, AV274_0639, AV274_0203, AV274_0270, AV274_0125
Mixed, incl. Coenzyme A metabolic process, and 2-deoxyribonucleotide metabolic process: AV274_6396, AV274_5992, AV274_4064, AV274_2524, AV274_0895, AV274_0639, AV274_0203
HAD hydrolase, subfamily IA, and Phosphomannomutase: AV274_6140, AV274_2895, AV274_2614, AV274_1481, AV274_0125
Uridine-diphosphatase activity, and Alkaline-phosphatase-like, core domain superfamily: AV274_5966, AV274_6080, AV274_3011, AV274_0925, AV274_0060
Mixed, incl. Nucleoside metabolic process, and Metal-dependent hydrolase, composite domain superfamily: AV274_6274, AV274_6525, AV274_6157, AV274_4670, AV274_5002, AV274_3858, AV274_3658, AV274_4423, AV274_3264, AV274_3790, AV274_3588, AV274_3290, AV274_2816, AV274_1087, AV274_1824, AV274_0890, AV274_1935, AV274_1182, AV274_1524, AV274_0234
Mixed, incl. Nucleoside metabolic process, and Amidohydrolase family: AV274_6525, AV274_6157, AV274_5002, AV274_3858, AV274_3658, AV274_3264, AV274_3588, AV274_2816, AV274_1824, AV274_0890, AV274_1935, AV274_1182, AV274_1524, AV274_0234
MafB19-like deaminase, and Purine salvage: AV274_6157, AV274_3658, AV274_2816, AV274_1824, AV274_1935, AV274_1524
Mixed, incl. Nucleoside catabolic process, and HD domain: AV274_6525, AV274_5002, AV274_3858, AV274_3588, AV274_0890, AV274_1182
Aromatic amino acid lyase, and Amidohydrolase family: AV274_6274, AV274_4670, AV274_4423, AV274_3790, AV274_3290
GTP-binding protein Era, and UTP metabolic process: AV274_4516, AV274_4398, AV274_3129, AV274_2708, AV274_1042, AV274_0039
Nucleotide biosynthesis: AV274_6600, AV274_6556, AV274_6502, AV274_5493, AV274_5445, AV274_5041, AV274_5390, AV274_5319, AV274_4427, AV274_5404, AV274_4293, AV274_4929, AV274_4069, AV274_3573, AV274_3372, AV274_3356, AV274_3990, AV274_4031, AV274_3991, AV274_4035, AV274_2951, AV274_3444, AV274_3480, AV274_2822, AV274_3363, AV274_3373, AV274_2916, AV274_2760, AV274_1733, AV274_2415, AV274_1322, AV274_1069, AV274_0986, AV274_0979, AV274_0777, AV274_1920, AV274_1462, AV274_1626, AV274_0913, AV274_1155, AV274_0725, AV274_0063
Nucleotide biosynthesis: AV274_6600, AV274_6556, AV274_5493, AV274_5041, AV274_5390, AV274_4427, AV274_4293, AV274_4929, AV274_4069, AV274_3573, AV274_3372, AV274_3990, AV274_4031, AV274_3991, AV274_4035, AV274_2951, AV274_3444, AV274_3480, AV274_2822, AV274_3363, AV274_3373, AV274_2916, AV274_1733, AV274_2415, AV274_1322, AV274_1069, AV274_0986, AV274_0979, AV274_0777, AV274_1920, AV274_1462, AV274_1626, AV274_0913, AV274_0725, AV274_0063
Nucleotide biosynthesis: AV274_6600, AV274_6556, AV274_5493, AV274_5041, AV274_5390, AV274_4427, AV274_4293, AV274_4929, AV274_4069, AV274_3573, AV274_3372, AV274_3990, AV274_4031, AV274_3991, AV274_4035, AV274_3444, AV274_3480, AV274_2822, AV274_2916, AV274_1733, AV274_2415, AV274_1069, AV274_0986, AV274_0979, AV274_0777, AV274_1920, AV274_1462, AV274_1626, AV274_0725, AV274_0063
De novo IMP biosynthetic process: AV274_6556, AV274_5493, AV274_5041, AV274_4293, AV274_4929, AV274_4069, AV274_3573, AV274_3372, AV274_3990, AV274_4031, AV274_3991, AV274_4035, AV274_3444, AV274_2822, AV274_2916, AV274_1733, AV274_0986, AV274_1920, AV274_1462, AV274_1626, AV274_0725, AV274_0063
Purine ribonucleoside monophosphate biosynthesis: AV274_5493, AV274_4293, AV274_3990, AV274_3991, AV274_3444, AV274_2822, AV274_1733, AV274_0986, AV274_1920, AV274_0725, AV274_0063
